EMBL GEMs Alcanivorax dieselolei B5: Membrane Lipid Metabolism
Organism: Alcanivorax dieselolei B5
54 reactions and 43 genes.
The model file names no subsystems; reactions are grouped by the subsystem or pathway that their identifiers have in BiGG, VMH, KEGG or MetaCyc, so a group may be only a fragment of its pathway.

- Butanoyl-CoA + FAD <=> Crotonoyl-CoA + FADH2 in the cytosol. Acyl-CoA dehydrogenase (butanoyl-CoA) (EC 1.3.99.3), encoded by WP_014992769.1 or WP_014993288.1 or WP_014994017.1 or WP_014994032.1 or WP_014994038.1 or WP_014994370.1 or WP_014996612.1 or WP_051015463.1 or WP_085942860.1.
- (S)-3-Hydroxybutanoyl-CoA <=> Crotonoyl-CoA + H2O in the cytosol. 3-hydroxyacyl-CoA dehydratase (3-hydroxybutanoyl-CoA) (EC 4.2.1.55), encoded by WP_014992476.1 or WP_014992858.1 or WP_014993872.1 or WP_014994015.1 or WP_014994512.1 or WP_014995183.1 or WP_014996525.1 or WP_014996535.1 or WP_014996568.1.
- FAD + Hexanoyl-CoA (n-C6:0CoA) <=> FADH2 + Trans-Hex-2-enoyl-CoA in the cytosol. Acyl-CoA dehydrogenase (hexanoyl-CoA) (EC 1.3.99.3), encoded by WP_014992769.1 or WP_014993288.1 or WP_014994017.1 or WP_014994032.1 or WP_014994038.1 or WP_014994370.1 or WP_014996612.1 or WP_051015463.1 or WP_085942860.1.
- (S)-3-Hydroxyhexanoyl-CoA <=> H2O + Trans-Hex-2-enoyl-CoA in the cytosol. 3-hydroxyacyl-CoA dehydratase (3-hydroxyhexanoyl-CoA) (EC 4.2.1.74), encoded by WP_014992476.1 or WP_014992858.1 or WP_014993872.1 or WP_014994015.1 or WP_014994512.1 or WP_014995183.1 or WP_014996525.1 or WP_014996535.1 or WP_014996568.1.
- FAD + Octanoyl-CoA (n-C8:0CoA) <=> FADH2 + Trans-Oct-2-enoyl-CoA in the cytosol. Acyl-CoA dehydrogenase (octanoyl-CoA) (EC 1.3.99.3), encoded by WP_014992769.1 or WP_014993288.1 or WP_014994017.1 or WP_014994032.1 or WP_014994370.1 or WP_014996612.1 or WP_051015463.1 or WP_085942860.1.
- (S)-3-Hydroxyoctanoyl-CoA <=> H2O + Trans-Oct-2-enoyl-CoA in the cytosol. 3-hydroxyacyl-CoA dehydratase (3-hydroxyoctanoyl-CoA) (EC 4.2.1.74), encoded by WP_014992476.1 or WP_014992858.1 or WP_014993872.1 or WP_014994015.1 or WP_014994512.1 or WP_014995183.1 or WP_014996525.1 or WP_014996535.1 or WP_014996568.1.
- Dodecanoyl-CoA (n-C12:0CoA) + FAD => Trans-Dodec-2-enoyl-CoA + FADH2 in the cytosol. Acyl-CoA dehydrogenase (dodecanoyl-CoA) (EC 1.3.99.3), encoded by WP_014992769.1 or WP_014993288.1 or WP_014994017.1 or WP_014994032.1 or WP_014994370.1 or WP_014996612.1 or WP_051015463.1 or WP_085942860.1.
- (S)-3-Hydroxydodecanoyl-CoA <=> Trans-Dodec-2-enoyl-CoA + H2O in the cytosol. 3-hydroxyacyl-CoA dehydratase (3-hydroxydodecanoyl-CoA) (EC 4.2.1.74), encoded by WP_014992476.1 or WP_014992858.1 or WP_014993872.1 or WP_014994015.1 or WP_014994512.1 or WP_014995183.1 or WP_014996525.1 or WP_014996535.1 or WP_014996568.1.
- FAD + Tetradecanoyl-CoA (n-C14:0CoA) <=> FADH2 + Trans-Tetradec-2-enoyl-CoA in the cytosol. Acyl-CoA dehydrogenase (tetradecanoyl-CoA) (EC 1.3.99.3), encoded by WP_014992769.1 or WP_014993288.1 or WP_014994017.1 or WP_014994032.1 or WP_014994370.1 or WP_014996612.1 or WP_051015463.1 or WP_085942860.1.
- Tetradecenoyl-CoA (n-C14:1CoA) <=> Trans-Tetradec-2-enoyl-CoA in the cytosol. 3-cis-2-trans-enoyl-CoA isomerase (EC 5.3.3.8), encoded by WP_014992476.1 or WP_014992858.1 or WP_014994015.1 or WP_014995183.1 or WP_014996525.1 or WP_014996568.1 or WP_081586966.1.
- (S)-3-Hydroxytetradecanoyl-CoA <=> H2O + Trans-Tetradec-2-enoyl-CoA in the cytosol. 3-hydroxyacyl-CoA dehydratase (3-hydroxytetradecanoyl-CoA) (EC 4.2.1.74), encoded by WP_014992476.1 or WP_014992858.1 or WP_014993872.1 or WP_014994015.1 or WP_014994512.1 or WP_014995183.1 or WP_014996525.1 or WP_014996535.1 or WP_014996568.1.
- FAD + Stearoyl-CoA (n-C18:0CoA) <=> FADH2 + Trans-Octadec-2-enoyl-CoA in the cytosol. Acyl-CoA dehydrogenase (octadecanoyl-CoA), encoded by WP_014992769.1 or WP_014993288.1 or WP_014994017.1 or WP_014994032.1 or WP_014994370.1 or WP_014996612.1 or WP_051015463.1 or WP_085942860.1.
- Octadecenoyl-CoA (n-C18:1CoA) <=> Trans-Octadec-2-enoyl-CoA in the cytosol. 3-cis-2-trans-enoyl-CoA isomerase (EC 5.3.3.8), encoded by WP_014992476.1 or WP_014992858.1 or WP_014994015.1 or WP_014995183.1 or WP_014996525.1 or WP_014996568.1 or WP_081586966.1.
- (S)-3-Hydroxyoctadecanoyl-CoA <=> H2O + Trans-Octadec-2-enoyl-CoA in the cytosol. 3-hydroxyacyl-CoA dehydratase (3-hydroxyoctadecanoyl-CoA) (EC 4.2.1.134), encoded by WP_014992476.1 or WP_014992858.1 or WP_014994015.1 or WP_014994512.1 or WP_014995183.1 or WP_014996525.1 or WP_014996568.1.
- Hexadecenoyl-CoA (n-C16:1CoA) <=> Trans-Hexadec-2-enoyl-CoA in the cytosol. 3-cis-2-trans-enoyl-CoA isomerase (EC 5.3.3.8), encoded by WP_014992476.1 or WP_014992858.1 or WP_014994015.1 or WP_014995183.1 or WP_014996525.1 or WP_014996568.1 or WP_081586966.1.
- FAD + Palmitoyl-CoA (n-C16:0CoA) <=> FADH2 + Trans-Hexadec-2-enoyl-CoA in the cytosol. Acyl-CoA dehydrogenase (hexadecanoyl-CoA) (EC 1.3.99.3), encoded by WP_014992769.1 or WP_014993288.1 or WP_014994017.1 or WP_014994032.1 or WP_014994370.1 or WP_014996612.1 or WP_051015463.1 or WP_085942860.1.
- (S)-3-Hydroxyhexadecanoyl-CoA <=> H2O + Trans-Hexadec-2-enoyl-CoA in the cytosol. 3-hydroxyacyl-CoA dehydratase (3-hydroxyhexadecanoyl-CoA) (EC 4.2.1.74), encoded by WP_014992476.1 or WP_014992858.1 or WP_014993872.1 or WP_014994015.1 or WP_014994512.1 or WP_014995183.1 or WP_014996525.1 or WP_014996535.1 or WP_014996568.1.
- 2 Acetyl-CoA <=> Acetoacetyl-CoA + CoA in the cytosol. Acetyl-CoA C-acetyltransferase (EC 2.3.1.9), encoded by WP_014993041.1 or WP_014993753.1 or WP_014993871.1 or WP_014993969.1 or WP_014994039.1 or WP_014995240.1 or WP_014995372.1 or WP_014996521.1 or WP_081586838.1.
- Acetoacetyl-CoA + H+ + NADH <=> (S)-3-Hydroxybutanoyl-CoA + NAD+ in the cytosol. 3-hydroxyacyl-CoA dehydrogenase (acetoacetyl-CoA) (EC 1.1.1.35), encoded by WP_014994015.1 or WP_014994512.1.
- (S)-3-Hydroxybutanoyl-CoA + NAD+ => Acetoacetyl-CoA + H+ + NADH in the cytosol. 3-hydroxyacyl-CoA dehydrogenase (acetoacetyl-CoA) (EC 1.1.1.35), encoded by WP_014993872.1 or WP_014994015.1 or WP_014994512.1 or WP_014995673.1 or WP_081586966.1.
- Acetoacetyl-CoA + CoA => 2 Acetyl-CoA in the cytosol. 3-ketoacyl-CoA thiolase (EC 2.3.1.9), encoded by WP_014993871.1 or WP_014995701.1 or WP_081586838.1.
- Acetyl-CoA + Butanoyl-CoA <=> 3-Oxohexanoyl-CoA + CoA in the cytosol. Acetyl-CoA C-acyltransferase (butanoyl-CoA) (r) (EC 2.3.1.9), encoded by WP_014993753.1 or WP_014993871.1 or WP_014995240.1 or WP_081586838.1.
- 3-Oxohexanoyl-CoA + H+ + NADH <=> (S)-3-Hydroxyhexanoyl-CoA + NAD+ in the cytosol. 3-hydroxyacyl-CoA dehydrogenase (3-oxohexanoyl-CoA) (EC 1.1.1.35), encoded by WP_014994015.1 or WP_014994512.1.
- (S)-3-Hydroxyhexanoyl-CoA + NAD+ => 3-Oxohexanoyl-CoA + H+ + NADH in the cytosol. 3-hydroxyacyl-CoA dehydrogenase (3-oxohexanoyl-CoA) (EC 1.1.1.35), encoded by WP_014993872.1 or WP_014994015.1 or WP_014994512.1 or WP_014995673.1 or WP_081586966.1.
- Acetyl-CoA + Hexanoyl-CoA (n-C6:0CoA) <=> 3-Oxooctanoyl-CoA + CoA in the cytosol. Acetyl-CoA C-acyltransferase (hexanoyl-CoA) (r) (EC 2.3.1.9), encoded by WP_014993753.1 or WP_014993871.1 or WP_014995240.1 or WP_081586838.1.
- 3-Oxooctanoyl-CoA + H+ + NADH <=> (S)-3-Hydroxyoctanoyl-CoA + NAD+ in the cytosol. 3-hydroxyacyl-CoA dehydrogenase (3-oxooctanoyl-CoA) (EC 1.1.1.35), encoded by WP_014994015.1 or WP_014994512.1.
- (S)-3-Hydroxyoctanoyl-CoA + NAD+ => 3-Oxooctanoyl-CoA + H+ + NADH in the cytosol. 3-hydroxyacyl-CoA dehydrogenase (3-oxooctanoyl-CoA) (EC 1.1.1.35), encoded by WP_014993872.1 or WP_014994015.1 or WP_014994512.1 or WP_014995673.1 or WP_081586966.1.
- Acetyl-CoA + Octanoyl-CoA (n-C8:0CoA) <=> 3-Oxodecanoyl-CoA + CoA in the cytosol. Acetyl-CoA C-acyltransferase (octanoyl-CoA) (r) (EC 2.3.1.9), encoded by WP_014993753.1 or WP_014993871.1 or WP_014995240.1 or WP_081586838.1.
- 3-Oxodecanoyl-CoA + H+ + NADH <=> (S)-3-Hydroxydecanoyl-CoA + NAD+ in the cytosol. 3-hydroxyacyl-CoA dehydrogenase (3-oxodecanoyl-CoA) (EC 1.1.1.35), encoded by WP_014994015.1 or WP_014994512.1.
- (S)-3-Hydroxydecanoyl-CoA <=> Trans-Dec-2-enoyl-CoA + H2O in the cytosol. 3-hydroxyacyl-CoA dehydratase (3-hydroxydecanoyl-CoA) (EC 4.2.1.74), encoded by WP_014992476.1 or WP_014992858.1 or WP_014993872.1 or WP_014994015.1 or WP_014994512.1 or WP_014995183.1 or WP_014996525.1 or WP_014996535.1 or WP_014996568.1.
- Decanoyl-CoA (n-C10:0CoA) + FAD <=> Trans-Dec-2-enoyl-CoA + FADH2 in the cytosol. Acyl-CoA dehydrogenase (decanoyl-CoA) (EC 1.3.99.3), encoded by WP_014992769.1 or WP_014993288.1 or WP_014994017.1 or WP_014994032.1 or WP_014994370.1 or WP_014996612.1 or WP_051015463.1 or WP_085942860.1.
- (S)-3-Hydroxydecanoyl-CoA + NAD+ => 3-Oxodecanoyl-CoA + H+ + NADH in the cytosol. 3-hydroxyacyl-CoA dehydrogenase (3-oxodecanoyl-CoA) (EC 1.1.1.35), encoded by WP_014993872.1 or WP_014994015.1 or WP_014994512.1 or WP_014995673.1 or WP_081586966.1.
- Acetyl-CoA + Dodecanoyl-CoA (n-C12:0CoA) <=> 3-Oxotetradecanoyl-CoA + CoA in the cytosol. Acetyl-CoA C-acyltransferase (dodecanoyl-CoA) (r) (EC 2.3.1.9), encoded by WP_014993753.1 or WP_014993871.1 or WP_014995240.1 or WP_081586838.1.
- 3-Oxotetradecanoyl-CoA + H+ + NADH <=> (S)-3-Hydroxytetradecanoyl-CoA + NAD+ in the cytosol. 3-hydroxyacyl-CoA dehydrogenase (3-oxotetradecanoyl-CoA) (EC 1.1.1.35), encoded by WP_014994015.1 or WP_014994512.1.
- (S)-3-Hydroxytetradecanoyl-CoA + NAD+ => 3-Oxotetradecanoyl-CoA + H+ + NADH in the cytosol. 3-hydroxyacyl-CoA dehydrogenase (3-oxotetradecanoyl-CoA) (EC 1.1.1.35), encoded by WP_014993872.1 or WP_014994015.1 or WP_014994512.1 or WP_014995673.1 or WP_081586966.1.
- Acetyl-CoA + Tetradecanoyl-CoA (n-C14:0CoA) <=> 3-Oxohexadecanoyl-CoA + CoA in the cytosol. Acetyl-CoA C-acyltransferase (tetradecanoyl-CoA) (r) (EC 2.3.1.9), encoded by WP_014993753.1 or WP_014993871.1 or WP_014995240.1 or WP_081586838.1.
- 3-Oxohexadecanoyl-CoA + H+ + NADH <=> (S)-3-Hydroxyhexadecanoyl-CoA + NAD+ in the cytosol. 3-hydroxyacyl-CoA dehydrogenase (3-oxohexadecanoyl-CoA) (EC 1.1.1.35), encoded by WP_014994015.1 or WP_014994512.1.
- (S)-3-Hydroxyhexadecanoyl-CoA + NAD+ => 3-Oxohexadecanoyl-CoA + H+ + NADH in the cytosol. 3-hydroxyacyl-CoA dehydrogenase (3-oxohexadecanoyl-CoA) (EC 1.1.1.35), encoded by WP_014993872.1 or WP_014994015.1 or WP_014994512.1 or WP_014995673.1 or WP_081586966.1.
- 3-Oxooctadecanoyl-CoA + CoA <=> Acetyl-CoA + Palmitoyl-CoA (n-C16:0CoA) in the cytosol. Acetyl-CoA acyltransferase (hexadecanoyl-CoA), (r), encoded by WP_014993871.1 or WP_014995240.1 or WP_081586838.1.
- Acetyl-CoA + ATP + Bicarbonate => ADP + H+ + Malonyl-CoA + Phosphate in the cytosol. Acetyl-CoA carboxylase (EC 6.4.1.2), encoded by WP_014993381.1 and WP_014993382.1 and WP_014994284.1 and WP_014994969.1.
- Acyl carrier protein + Malonyl-CoA <=> CoA + Malonyl-[acyl-carrier protein] in the cytosol. Malonyl-CoA-ACP transacylase (EC 2.3.1.86), encoded by WP_014995067.1 or (WP_014995065.1 and WP_014995067.1).
- Acetoacetyl-ACP + 14 H+ + 4 Malonyl-[acyl-carrier protein] + 10 NADPH => 4 Acyl carrier protein + 4 CO2 + Dodecanoyl-ACP (n-C12:0ACP) + 5 H2O + 10 NADP+ in the cytosol. Fatty acid biosynthesis (n-C12:0), encoded by (WP_014993905.1 and WP_014993906.1 and WP_014994720.1 and WP_014995066.1) or (WP_014993906.1 and WP_014994720.1 and WP_014995064.1 and WP_014995066.1).
- Acyl carrier protein + Acetyl-CoA <=> Acetyl-ACP + CoA in the cytosol. Acetyl-CoA ACP transacylase (EC 2.3.1.86), encoded by WP_014993905.1 or WP_014994825.1 or WP_014995702.1.
- Acetyl-ACP + H+ + Malonyl-[acyl-carrier protein] => Acyl carrier protein + Acetoacetyl-ACP + CO2 in the cytosol. Beta-ketoacyl-ACP synthase (EC 2.3.1.86), encoded by WP_014993905.1 or WP_014994825.1 or WP_014995064.1 or WP_014995702.1.
- Acetoacetyl-ACP + 17 H+ + 5 Malonyl-[acyl-carrier protein] + 12 NADPH => 5 Acyl carrier protein + 5 CO2 + 6 H2O + Myristoyl-ACP (n-C14:0ACP) + 12 NADP+ in the cytosol. Fatty acid biosynthesis (n-C14:0), encoded by (WP_014993905.1 and WP_014993906.1 and WP_014994720.1 and WP_014995066.1) or (WP_014993906.1 and WP_014994720.1 and WP_014995064.1 and WP_014995066.1).
- Acetoacetyl-ACP + 20 H+ + 6 Malonyl-[acyl-carrier protein] + 14 NADPH => 6 Acyl carrier protein + 6 CO2 + 7 H2O + 14 NADP+ + Palmitoyl-ACP (n-C16:0ACP) in the cytosol. Fatty acid biosynthesis (n-C16:0), encoded by (WP_014993905.1 and WP_014993906.1 and WP_014994720.1 and WP_014995066.1) or (WP_014993906.1 and WP_014994720.1 and WP_014995064.1 and WP_014995066.1).
- Dodecanoyl-ACP (n-C12:0ACP) + 2 H+ + Malonyl-[acyl-carrier protein] + NADPH => (R)-3-Hydroxytetradecanoyl-[acyl-carrier protein] + Acyl carrier protein + CO2 + NADP+ in the cytosol. 3-hydroxy-myristoyl-ACP synthesis, encoded by (WP_014993905.1 and WP_014995066.1) or (WP_014995064.1 and WP_014995066.1).
- Acetyl-CoA + H+ + Malonyl-[acyl-carrier protein] => Acetoacetyl-ACP + CO2 + CoA in the cytosol. Beta-ketoacyl-ACP synthase (2) (EC 2.3.1.180), encoded by WP_014994825.1.
- H+ + Malonyl-[acyl-carrier protein] => Acetyl-ACP + CO2 in the cytosol. Malonyl-ACP decarboxylase (EC 4.1.1.87), encoded by WP_014993905.1 or WP_014994825.1.
- 3-Oxododecanoyl-CoA + CoA => Acetyl-CoA + Decanoyl-CoA (n-C10:0CoA) in the cytosol. Acetyl-CoA C-acyltransferase (decanoyl-CoA) (r) (EC 2.3.1.9), encoded by WP_014993753.1 or WP_014993871.1 or WP_014995240.1 or WP_081586838.1.
- 3-Oxododecanoyl-CoA + H+ + NADH <=> (S)-3-Hydroxydodecanoyl-CoA + NAD+ in the cytosol. 3-hydroxyacyl-CoA dehydrogenase (3-oxododecanoyl-CoA) (EC 1.1.1.35), encoded by WP_014994015.1 or WP_014994512.1.
- (S)-3-Hydroxydodecanoyl-CoA + NAD+ => 3-Oxododecanoyl-CoA + H+ + NADH in the cytosol. 3-hydroxyacyl-CoA dehydrogenase (3-oxododecanoyl-CoA) (EC 1.1.1.35), encoded by WP_014993872.1 or WP_014994015.1 or WP_014994512.1 or WP_014995673.1 or WP_081586966.1.
- 3-Oxooctadecanoyl-CoA + H+ + NADH <=> (S)-3-Hydroxyoctadecanoyl-CoA + NAD+ in the cytosol. 3-hydroxyacyl-CoA dehydrogenase (3-oxooctadecanoyl-CoA), peroxisomal (EC 1.1.1.35), encoded by WP_014994015.1 or WP_014994512.1.
- (S)-3-Hydroxyoctadecanoyl-CoA + NAD+ => 3-Oxooctadecanoyl-CoA + H+ + NADH in the cytosol. 3-hydroxyacyl-CoA dehydrogenase (3-oxooctadecanoyl-CoA) (EC 1.1.1.35), encoded by WP_014994015.1 or WP_014994512.1 or WP_081586966.1.